# Cell wall organisation > sporopollenin > exine wall formation > exine patterning factor (NEF1)

Organism: Arabidopsis thaliana
Source: MapMan bin assignment (MapMan store resource 532)

Genes assigned to this bin (1):
- NEF1 (no exine formation 1)

Identifier: 21.8.3.2
Parent bin: Cell wall organisation > sporopollenin > exine wall formation
